Heme synthesis in Paraclostridium bifermentans SU1074NT
Subsystem of AGORA2 Paraclostridium bifermentans SU1074NT, a genome-scale metabolic model of Paraclostridium bifermentans SU1074NT, version 2.01. It holds 5 reactions and 5 genes.
Reactions are grouped by the subsystem they have in other AGORA2 strains.

1. Coproporphyrinogen Oxidase (O2 Required), EC 1.3.3.3
   Coproporphyrinogen III + 2 proton + O2 → 2 Carbon dioxide + 2 Water + Protoporphyrinogen IX  (cytoplasm)
   Genes: Paraclostridium_bifermentans_SU1074NT__.RAST.CDS.2391
   Rhea 18260; KEGG R03220; MetaNetX MNXR96880

2. glutamate-1-semialdehyde aminotransferase, EC 5.4.3.8
   L-Glutamate 1-semialdehyde ⇌ 5-Amino-4-oxopentanoate  (cytoplasm)
   Genes: Paraclostridium_bifermentans_SU1074NT__.RAST.CDS.1604
   MetaNetX MNXR2422

3. Porphobilinogen Synthase, EC 4.2.1.24
   2 5-Amino-4-oxopentanoate → 2 Water + proton + Porphobilinogen  (cytoplasm)
   Genes: Paraclostridium_bifermentans_SU1074NT__.RAST.CDS.1603
   Rhea 24067; KEGG R00036; MetaNetX MNXR103095

4. Hydroxymethylbilane Synthase, EC 2.5.1.61, 4.3.1.8
   Water + 4 Porphobilinogen → Hydroxymethylbilane + 4 Ammonium  (cytoplasm)
   Genes: Paraclostridium_bifermentans_SU1074NT__.RAST.CDS.1601
   Rhea 13188; KEGG R00084; MetaNetX MNXR100658

5. Uroporphyrinogen-Iii Synthase, EC 4.2.1.75
   Hydroxymethylbilane → Water + Uroporphyrinogen III  (cytoplasm)
   Genes: Paraclostridium_bifermentans_SU1074NT__.RAST.CDS.1602
   KEGG R03165; MetaNetX MNXR105139

Genes: Paraclostridium_bifermentans_SU1074NT__.RAST.CDS.2391, Paraclostridium_bifermentans_SU1074NT__.RAST.CDS.1604, Paraclostridium_bifermentans_SU1074NT__.RAST.CDS.1601, Paraclostridium_bifermentans_SU1074NT__.RAST.CDS.1603, Paraclostridium_bifermentans_SU1074NT__.RAST.CDS.1602